# Pertussis - Acidovorax carolinensis NA2
KEGG pathway acid05133
Organism: Acidovorax carolinensis NA2 (Prokaryotes > Bacteria > Betaproteobacteria > Acidovorax)
The steps and any description are KEGG's general ones. This genome's genes are matched to them by orthology.
Class: Human Diseases > Infectious disease: bacterial

[Genes]
CBP33_09785: transporter [K12340]
CBP33_09970: channel protein TolC [K12340]
